Arginine biosynthesis in Picosynechococcus sp. PCC 7002

Genome GCF_000019485.1 (Cyanobacteriota); 11 of 12 orthologous groups present.

- ArgA, N-acetylglutamate synthase (COG1246; EC 2.3.1.1): SYNPCC7002_RS04160 (WP_315862065.1, 157 aa), SYNPCC7002_RS13600 (WP_012308344.1, 161 aa)
- ArgJ, Glutamate N-acetyltransferase (ornithine transacetylase) (COG1364; EC 2.3.1.1;EC 2.3.1.35): SYNPCC7002_RS05640 (WP_012306753.1, 414 aa)
- ArgB, N-acetylglutamate kinase (COG0548; EC 2.7.2.8): SYNPCC7002_RS12480 (WP_012308112.1, 303 aa)
- ArgC, N-acetyl-gamma-glutamylphosphate reductase (COG0002; EC 1.2.1.38): SYNPCC7002_RS10485 (WP_012307707.1, 352 aa)
- ArgD, Acetylornithine aminotransferase (COG0160; EC 2.6.1.11): SYNPCC7002_RS15340 (WP_012305502.1, 467 aa)
- ArgD, Acetylornithine aminotransferase (COG4992; EC 2.6.1.11;EC 2.6.1.17): SYNPCC7002_RS01605 (WP_012305960.1, 418 aa)
- CarA, Carbamoylphosphate synthase small subunit (COG0505; EC 6.3.5.5): SYNPCC7002_RS12430 (WP_012308101.1, 380 aa)
- CarB, Carbamoylphosphate synthase large subunit (COG0458; EC 6.3.5.5): SYNPCC7002_RS12345 (WP_012308084.1, 1090 aa)
- ArgF, Ornithine carbamoyltransferase (COG0078; EC 2.1.3.3): SYNPCC7002_RS03375 (WP_012306303.1, 306 aa)
- ArgG, Argininosuccinate synthase (COG0137; EC 6.3.4.5): SYNPCC7002_RS13865 (WP_012308393.1, 399 aa)
- ArgH, Argininosuccinate lyase (COG0165; EC 4.3.2.1): SYNPCC7002_RS12340 (WP_012308083.1, 463 aa)
Not found in this genome: ArgE (COG0624)
